Clusters of the STRING functional association network
Organism: Methanothrix soehngenii GP6

Mixed, incl. Prosthetic group metabolic process, and Oxidoreductase activity, acting on NAD(P)H: MCON_RS00955, MCON_RS01030, MCON_RS01045, moaE, MCON_RS02240, MCON_RS02435, MCON_RS02440, MCON_RS03235, apbC, MCON_RS05325, MCON_RS06455, moaC, mbhG, mbhF, mbhD, mbhB, mbhA, MCON_RS07425, MCON_RS07615, sufC, MCON_RS08670, moaA, nifU, mobB, MCON_RS11720, fdhD, MCON_RS11730, MCON_RS11735, MCON_RS11765, MCON_RS12265, MCON_RS12645, ubiX, MCON_RS12960, dysA, fpoA, fpoB, fpoD, fpoH, MCON_RS12990, fpoK, fpoL, fpoM, fpoN, nuoE, nuoF, MCON_RS14375, nifS
Prosthetic group metabolic process, and Iron-sulfur cluster assembly: MCON_RS00955, MCON_RS01030, MCON_RS01045, moaE, MCON_RS02435, MCON_RS02440, MCON_RS03235, apbC, MCON_RS06455, moaC, MCON_RS07425, MCON_RS07615, sufC, MCON_RS08670, moaA, nifU, mobB, MCON_RS11720, fdhD, MCON_RS11730, MCON_RS11735, MCON_RS11765, MCON_RS12265, MCON_RS14375, nifS
Prosthetic group metabolic process: MCON_RS00955, MCON_RS01030, MCON_RS01045, moaE, MCON_RS06455, moaC, MCON_RS08670, moaA, mobB, MCON_RS11765, MCON_RS12265
MoaB/Mog domain, and Cyclic pyranopterin monophosphate synthase activity: MCON_RS00955, MCON_RS06455, moaC, MCON_RS08670, moaA, MCON_RS12265
Iron-sulfur cluster assembly, and Cysteine desulfurase: MCON_RS07425, MCON_RS07615, sufC, nifU, MCON_RS11720, MCON_RS14375, nifS
Mixed, incl. Oxidoreductase activity, acting on NAD(P)H, and Respirasome: MCON_RS02240, MCON_RS05325, mbhG, mbhF, mbhD, mbhB, mbhA, MCON_RS12645, ubiX, MCON_RS12960, dysA, fpoA, fpoB, fpoD, fpoH, MCON_RS12990, fpoK, fpoL, fpoM, fpoN, nuoE, nuoF
Oxidoreductase activity, acting on NAD(P)H, and Respirasome: MCON_RS02240, mbhG, mbhF, mbhD, mbhB, mbhA, fpoA, fpoB, fpoD, fpoH, MCON_RS12990, fpoK, fpoL, fpoM, fpoN, nuoE, nuoF
Oxidoreductase activity, acting on NAD(P)H, and Respirasome: fpoA, fpoB, fpoD, fpoH, MCON_RS12990, fpoK, fpoL, fpoM, fpoN, nuoE, nuoF
Respirasome, and NADH dehydrogenase (quinone) activity: fpoA, fpoB, MCON_RS12990, fpoN, nuoE, nuoF
Oxidative phosphorylation, and Quinone binding: fpoD, fpoH, fpoK, fpoL, fpoM
Proton-conducting membrane transporter, and NADH-ubiquinone/plastoquinone oxidoreductase chain 4L: mbhG, mbhF, mbhD, mbhB, mbhA
Ubiquinone and other terpenoid-quinone biosynthesis, and Deoxyhypusine synthase: MCON_RS05325, MCON_RS12645, ubiX, MCON_RS12960, dysA
Mixed, incl. Proton transmembrane transport, and Alpha/Beta hydrolase fold: MCON_RS00025, MCON_RS02325, spi, ppaC, MCON_RS09550, MCON_RS15265, MCON_RS09600, atpD, atpB, atpA, atpF, atpC, atpE, atpL, atpI, atpH, MCON_RS11070, MCON_RS11160, MCON_RS11165, MCON_RS11170, trmY, MCON_RS11670, MCON_RS13565, MCON_RS14135, MCON_RS14140, MCON_RS14145, MCON_RS14150, MCON_RS14165, MCON_RS14170, MCON_RS14605
Mixed, incl. Proton transmembrane transport, and Alpha/Beta hydrolase fold: MCON_RS00025, MCON_RS02325, spi, ppaC, MCON_RS09550, MCON_RS15265, MCON_RS09600, atpD, atpB, atpA, atpF, atpC, atpE, atpL, atpI, atpH, MCON_RS11070, MCON_RS11160, MCON_RS11165, MCON_RS11170, trmY, MCON_RS11670, MCON_RS13565, MCON_RS14605
Oxidative phosphorylation, and Export across plasma membrane: MCON_RS00025, MCON_RS02325, spi, ppaC, MCON_RS09550, MCON_RS15265, MCON_RS09600, atpD, atpB, atpA, atpF, atpC, atpE, atpL, atpI, atpH, MCON_RS11070, MCON_RS13565, MCON_RS14605
Proton transmembrane transporter activity: atpD, atpB, atpA, atpF, atpC, atpE, atpL, atpI
Mixed, incl. Export across plasma membrane, and Serine aminopeptidase, S33: MCON_RS02325, MCON_RS09550, MCON_RS15265, MCON_RS09600, MCON_RS11070, MCON_RS13565, MCON_RS14605
Mixed, incl. Dictyostelium (slime mold) repeat, and Protein acylation: MCON_RS14135, MCON_RS14140, MCON_RS14145, MCON_RS14150, MCON_RS14165, MCON_RS14170
Mixed, incl. Signaling, and Nitrogen metabolism: MCON_RS00235, glnA, MCON_RS00535, gltB, MCON_RS00545, MCON_RS00555, MCON_RS01500, pstS, MCON_RS15040, glpQ, MCON_RS02485, nifH2, glnBA, glnBB, nifD2, nifK, nifE, nifK-2, modA, modB, MCON_RS02670, MCON_RS02675, MCON_RS02690, MCON_RS02700, MCON_RS02705, nifB, MCON_RS04215, pstB, phoU, MCON_RS04520, MCON_RS05045, modA-2, MCON_RS15130, MCON_RS06445, pstC, pstA, MCON_RS06690, amt, MCON_RS06995, MCON_RS15155, MCON_RS07175, MCON_RS07180, MCON_RS07185, glnA-2, MCON_RS08070, hcp, MCON_RS09150, MCON_RS15260, MCON_RS09885, MCON_RS15290, MCON_RS15325, MCON_RS11595, gltA, MCON_RS13100, MCON_RS13165, MCON_RS15370, MCON_RS15385, gdhA, MCON_RS14215, MCON_RS14600
Signaling, and Phosphate ion transport: MCON_RS01500, pstS, MCON_RS15040, glpQ, MCON_RS02485, MCON_RS04215, pstB, phoU, MCON_RS04520, MCON_RS15130, MCON_RS06445, pstC, pstA, MCON_RS06995, MCON_RS15155, MCON_RS07175, MCON_RS07180, MCON_RS07185, MCON_RS08070, MCON_RS09150, MCON_RS15260, MCON_RS09885, MCON_RS15290, MCON_RS15325, MCON_RS11595, MCON_RS13100, MCON_RS13165, MCON_RS15370, MCON_RS15385, MCON_RS14600
Signaling, and Receptor: MCON_RS01500, MCON_RS15040, MCON_RS04215, MCON_RS15130, MCON_RS06445, MCON_RS15155, MCON_RS08070, MCON_RS09150, MCON_RS15260, MCON_RS15290, MCON_RS15325, MCON_RS11595, MCON_RS13100, MCON_RS13165, MCON_RS15370, MCON_RS15385
cheY-homologous receiver domain: MCON_RS15040, MCON_RS04215, MCON_RS15130, MCON_RS06445, MCON_RS15155, MCON_RS08070, MCON_RS15260, MCON_RS15290, MCON_RS13100, MCON_RS15385
Histidine kinase domain: MCON_RS04215, MCON_RS15155, MCON_RS15260, MCON_RS15290, MCON_RS15385
Phosphate ion transport, and PhoU domain: pstS, glpQ, MCON_RS02485, pstB, phoU, MCON_RS04520, pstC, pstA, MCON_RS09885, MCON_RS14600
Phosphate ion transport: pstS, pstB, pstC, pstA, MCON_RS09885
Mixed, incl. Nitrogen metabolism, and Nitrogen regulatory protein PII: MCON_RS00235, glnA, MCON_RS00535, gltB, MCON_RS00545, MCON_RS00555, nifH2, glnBA, glnBB, nifD2, nifK, nifE, nifK-2, modA, modB, MCON_RS02670, MCON_RS02675, MCON_RS02690, MCON_RS02700, MCON_RS02705, nifB, MCON_RS05045, modA-2, MCON_RS06690, amt, glnA-2, hcp, gltA, gdhA, MCON_RS14215
Mixed, incl. Nitrogen fixation, and Ammonium/urea transporter: MCON_RS00235, nifH2, glnBA, glnBB, nifD2, nifK, nifE, nifK-2, modA, modB, MCON_RS02670, MCON_RS02675, MCON_RS02690, MCON_RS02700, MCON_RS02705, nifB, modA-2, MCON_RS06690, amt
Nitrogen fixation, and Nitrogen regulatory protein PII: MCON_RS00235, nifH2, glnBA, glnBB, nifD2, nifK, nifE, nifK-2, MCON_RS02690, MCON_RS02700, MCON_RS02705, nifB, MCON_RS06690, amt
Nitrogen fixation: nifH2, glnBA, nifD2, nifK, nifE
Ammonium/urea transporter, and Nitrogen regulatory protein PII: MCON_RS02690, MCON_RS02700, MCON_RS02705, MCON_RS06690, amt
Molybdate ion transport, and ATPase-coupled inorganic anion transmembrane transporter activity: modA, modB, MCON_RS02670, MCON_RS02675, modA-2
Nitrogen metabolism, and Glutamate synthase domain: glnA, MCON_RS00535, gltB, MCON_RS05045, glnA-2, hcp, gltA, gdhA
Mixed, incl. RNA binding, and Ribonuclease P complex: MCON_RS05665, MCON_RS05670, MCON_RS10020, MCON_RS10025, mat, MCON_RS12020, engB, MCON_RS13225, MCON_RS13230, MCON_RS13240, MCON_RS13245, MCON_RS13250, MCON_RS13280, MCON_RS13285, MCON_RS13290, MCON_RS13295, MCON_RS13305, rnpC, rnpB
Mostly uncharacterized, incl. Flavodoxin, and DHH family: MCON_RS05665, MCON_RS05670, MCON_RS10020, MCON_RS10025, mat, MCON_RS12020, engB, MCON_RS13225, MCON_RS13230, MCON_RS13240, MCON_RS13245, MCON_RS13250
Mixed, incl. RNA binding, and Methyltransferase small domain: MCON_RS13225, MCON_RS13230, MCON_RS13240, MCON_RS13245, MCON_RS13250
Ribonuclease P complex, and RNA binding: MCON_RS13290, MCON_RS13295, MCON_RS13305, rnpC, rnpB
Mixed, incl. Thiamine diphosphate metabolic process, and Riboflavin metabolism: ribD, MCON_RS01025, MCON_RS01970, pssA, MCON_RS01980, artA, MCON_RS01990, MCON_RS01995, thiD, cofC, cofE, MCON_RS04190, MCON_RS04195, MCON_RS04575, cofG, MCON_RS04585, MCON_RS04590, MCON_RS04595, cofD, MCON_RS04605, MCON_RS04610, ribBA, thiC, npdG, thiC-2, mptE, MCON_RS08205, ribH, MCON_RS09945, comD, comE, thiL, thi4, cofH, thiE, thiM, MCON_RS14240, MCON_RS14245, folP
Mixed, incl. Thiamine diphosphate metabolic process, and Riboflavin metabolism: ribD, MCON_RS01025, MCON_RS01970, pssA, MCON_RS01980, artA, MCON_RS01990, MCON_RS01995, thiD, MCON_RS04190, MCON_RS04195, ribBA, thiC, thiC-2, mptE, MCON_RS08205, ribH, MCON_RS09945, thiL, thi4, thiE, thiM, MCON_RS14240, MCON_RS14245, folP
Thiamine metabolism, and Riboflavin metabolism: ribD, MCON_RS01025, thiD, MCON_RS04190, MCON_RS04195, ribBA, thiC, thiC-2, ribH, MCON_RS09945, thiL, thi4, thiE, thiM
Thiamine metabolic process, and Thiamine-phosphate diphosphorylase activity: MCON_RS01025, thiD, thiC, thiC-2, thiE, thiM
